Transport in Thermocrispum municipale DSM 44069
Subsystem of EMBL GEMs Thermocrispum municipale DSM 44069, a genome-scale metabolic model of Thermocrispum municipale DSM 44069. It holds 70 reactions and 52 genes.
The model file names no subsystems; reactions are grouped by the subsystem or pathway that their identifiers have in BiGG, VMH, KEGG or MetaCyc, so a group may be only a fragment of its pathway.

reaction | equation | compartment | EC | gene rule | PMID
2HXMPt6: 2  hydroxymethyl phenol transport inout via proton symport | H+ [extracellular space] + 2 Hydroxymethyl phenol [extracellular space] <=> H+ [cytosol] + 2 Hydroxymethyl phenol [cytosol] | several | - | - | -
2PGLYCt6: 2 Phosphoglycolate transport inout via proton symport | H+ [extracellular space] + 2-Phosphoglycolate [extracellular space] <=> 2-Phosphoglycolate [cytosol] + H+ [cytosol] | several | - | - | -
4HTHRtex: 4-hydroxy-L-threonine transport | 4-Hydroxy-L-threonine [extracellular space] <=> 4-Hydroxy-L-threonine [periplasm] | several | - | WP_028852334.1 | -
ABTt_1: L arabinitol transport via passive diffusion | L Arabinitol [extracellular space] <=> L Arabinitol [cytosol] | several | - | - | -
ACYSBMNt | Acetyl-cystine-bimane [cytosol] <=> Acetyl-cystine-bimane [extracellular space] | several | - | - | -
ALAabc: L-alanine transport via ABC system | ATP [cytosol] + H2O [cytosol] + L-Alanine [extracellular space] => ADP [cytosol] + L-Alanine [cytosol] + H+ [cytosol] + Phosphate [cytosol] | several | - | WP_028850499.1 and WP_028850501.1 and WP_028851290.1 and WP_052344904.1 and WP_084612416.1 | -
ARBt2r: L-arabinose transport via proton symport | L-Arabinose [extracellular space] + H+ [extracellular space] <=> L-Arabinose [cytosol] + H+ [cytosol] | several | - | WP_028849948.1 | -
ARBTpts: Arbutin transport via PEPPyr PTS | Phosphoenolpyruvate [cytosol] + Arbutin [extracellular space] => Arbutin 6-phosphate [cytosol] + Pyruvate [cytosol] | several | - | - | -
BMNt | Bimane [cytosol] <=> Bimane [extracellular space] | several | - | - | -
CD2abc1: Cadmium transport out via ABC system | ATP [cytosol] + Cadmium [cytosol] + H2O [cytosol] => ADP [cytosol] + H+ [cytosol] + Phosphate [cytosol] + Cadmium [extracellular space] | several | 3.6.3.46 | WP_015786295.1 | -
CEL6abc: Oligo-cellulose (6) transport via ABC system | ATP [cytosol] + H2O [cytosol] + Cellulose (n=6 repeating units) [extracellular space] => ADP [cytosol] + H+ [cytosol] + Phosphate [cytosol] + Cellulose (n=6 repeating units) [cytosol] | several | - | - | -
CLt3r_2: Chloride transport via proton antiport (2:1) (periplasm) | H+ [cytosol] + 2 Chloride [extracellular space] <=> 2 Chloride [cytosol] + H+ [extracellular space] | several | - | - | -
COBALTt5: Cobalt (Co+2) transport via diffusion (extracellular to cytoplasm) | Co2+ [cytosol] <=> Co2+ [extracellular space] | several | - | WP_028851220.1 | -
CSNt2: Cytosine transport in via proton symport | Cytosine [extracellular space] + H+ [extracellular space] => Cytosine [cytosol] + H+ [cytosol] | several | - | WP_052344741.1 | -
DALAt2r: D-alanine transport via proton symport | D-Alanine [extracellular space] + H+ [extracellular space] <=> D-Alanine [cytosol] + H+ [cytosol] | several | - | WP_028849515.1 | -
DXYLUDtex: 1-deoxy-d-xyluose transport | 1-deoxy-D-xylulose [extracellular space] <=> 1-deoxy-D-xylulose [periplasm] | several | - | WP_028852334.1 | -
FE2abc: Iron (II) transport via ABC system | ATP [cytosol] + H2O [cytosol] + Fe2+ [extracellular space] => ADP [cytosol] + Fe2+ [cytosol] + H+ [cytosol] + Phosphate [cytosol] | several | - | WP_028851501.1 and WP_084612345.1 | -
FE3abc: Iron (III) transport via ABC system | ATP [cytosol] + H2O [cytosol] + Fe3+ [extracellular space] => ADP [cytosol] + Fe3+ [cytosol] + H+ [cytosol] + Phosphate [cytosol] | several | 3.6.3.30 | WP_028851501.1 and WP_084612345.1 | -
FUMt2r: Fumarate reversible transport via symport | Fumarate [extracellular space] + H+ [extracellular space] <=> Fumarate [cytosol] + H+ [cytosol] | several | - | WP_028851160.1 or WP_043660251.1 | -
GALt2: D galactose transport in via proton symport | D-Galactose [extracellular space] + H+ [extracellular space] => D-Galactose [cytosol] + H+ [cytosol] | several | - | WP_028849948.1 | -
GLCabc: D-glucose transport via ABC system | ATP [cytosol] + H2O [cytosol] + D-Glucose [extracellular space] => ADP [cytosol] + D-Glucose [cytosol] + H+ [cytosol] + Phosphate [cytosol] | several | 3.6.3.17 | WP_028848922.1 and WP_028851217.1 and WP_028851218.1 | -
GLCNt2r: D-gluconate transport via proton symport, reversible | D-Gluconate [extracellular space] + H+ [extracellular space] <=> D-Gluconate [cytosol] + H+ [cytosol] | several | - | WP_028850773.1 | -
GLCURt2r: D-glucuronate transport via proton symport, reversible | D-Glucuronate [extracellular space] + H+ [extracellular space] <=> D-Glucuronate [cytosol] + H+ [cytosol] | several | - | - | -
GLNabc: L-glutamine transport via ABC system | ATP [cytosol] + H2O [cytosol] + L-Glutamine [extracellular space] => ADP [cytosol] + L-Glutamine [cytosol] + H+ [cytosol] + Phosphate [cytosol] | several | 3.6.3.21 | WP_028849012.1 and WP_028851804.1 and WP_028851926.1 and WP_052344396.1 | -
GLUabc: L-glutamate transport via ABC system | ATP [cytosol] + H2O [cytosol] + L-Glutamate [extracellular space] => ADP [cytosol] + L-Glutamate [cytosol] + H+ [cytosol] + Phosphate [cytosol] | several | 3.6.3.21 | WP_028851926.1 and WP_028851927.1 | -
GLUCAN2abc: Glucan transport via ATP transporter | ATP [cytosol] + H2O [cytosol] + Beta-1,3/1,4-glucan (Barley, n=6, Glc beta1->3,4 Glc) [extracellular space] => ADP [cytosol] + H+ [cytosol] + Phosphate [cytosol] + Beta-1,3/1,4-glucan (Barley, n=6, Glc beta1->3,4 Glc) [cytosol] | several | - | - | -
GLUCANabc: Glucan transport via ATP transporter | ATP [cytosol] + H2O [cytosol] + Beta-1,3/1,4-glucan (Barley, n=4, Glc beta1->3,4 Glc) [extracellular space] => ADP [cytosol] + H+ [cytosol] + Phosphate [cytosol] + Beta-1,3/1,4-glucan (Barley, n=4, Glc beta1->3,4 Glc) [cytosol] | several | - | - | -
GLYBt2r: Glycine betaine transport via proton symport, reversible | Glycine betaine [extracellular space] + H+ [extracellular space] <=> Glycine betaine [cytosol] + H+ [cytosol] | several | - | WP_052344565.1 | -
GLYCOGENt: Glycogen transport in | Glycogen [extracellular space] => Glycogen [cytosol] | several | - | - | -
GLYCt1: Glycerol transport via uniport (facilitated diffusion) | Glycerol [extracellular space] => Glycerol [cytosol] | several | - | WP_084612151.1 | -
HEXSabc: Hexanesulfonate transport via ABC system | ATP [cytosol] + H2O [cytosol] + Hexanesulfonate [extracellular space] => ADP [cytosol] + H+ [cytosol] + Phosphate [cytosol] + Hexanesulfonate [cytosol] | several | - | - | -
HPACt2r: Ydroxyphenylacetate transport in via proton symporter | H+ [extracellular space] + 4-Hydroxyphenylacetate [extracellular space] <=> H+ [cytosol] + 4-Hydroxyphenylacetate [cytosol] | several | - | WP_052344768.1 | -
HQNt6: Hydroquinone transport inout via proton symport | H+ [extracellular space] + Hydroquinone [extracellular space] <=> H+ [cytosol] + Hydroquinone [cytosol] | several | - | - | -
ILEabc: L-isoleucine transport via ABC system | ATP [cytosol] + H2O [cytosol] + L-Isoleucine [extracellular space] => ADP [cytosol] + H+ [cytosol] + L-Isoleucine [cytosol] + Phosphate [cytosol] | several | - | WP_028850499.1 and WP_028850501.1 and WP_028851290.1 and WP_052344904.1 and WP_084612416.1 | -
LEUabc: L-leucine transport via ABC system | ATP [cytosol] + H2O [cytosol] + L-Leucine [extracellular space] => ADP [cytosol] + H+ [cytosol] + L-Leucine [cytosol] + Phosphate [cytosol] | several | - | WP_028850499.1 and WP_028850501.1 and WP_028851290.1 and WP_052344904.1 and WP_084612416.1 | -
L_LACt3: L LACt3 | L-Lactate [cytosol] + H+ [extracellular space] => H+ [cytosol] + L-Lactate [extracellular space] | several | - | WP_043660976.1 | -
LMN2abc: Laminoribiose transport via ABC-transporter | ATP [cytosol] + H2O [cytosol] + Laminaribiose [extracellular space] => ADP [cytosol] + H+ [cytosol] + Phosphate [cytosol] + Laminaribiose [cytosol] | several | - | - | -
LYSt3r: L lysine transport out via proton antiport reversible | L-Lysine [cytosol] + H+ [extracellular space] => H+ [cytosol] + L-Lysine [extracellular space] | several | - | WP_028849278.1 | -
MALt2r: L malate reversible transport via proton symport | H+ [extracellular space] + L-Malate [extracellular space] <=> H+ [cytosol] + L-Malate [cytosol] | several | - | WP_028851160.1 or WP_043660251.1 | -
MALTabc: Maltose transport via ABC system | ATP [cytosol] + H2O [cytosol] + Maltose [extracellular space] => ADP [cytosol] + H+ [cytosol] + Maltose [cytosol] + Phosphate [cytosol] | several | 3.6.3.19 | WP_028848922.1 and WP_028851217.1 and WP_028851218.1 | -
MALTHPabc | ATP [cytosol] + H2O [cytosol] + Maltoheptaose [extracellular space] => ADP [cytosol] + H+ [cytosol] + Maltoheptaose [cytosol] + Phosphate [cytosol] | several | - | WP_028848922.1 and WP_028851217.1 and WP_028851218.1 | -
MGt5: Magnesium transport in/out via permease (no H+) | Magnesium [extracellular space] => Magnesium [cytosol] | several | - | WP_028851220.1 or WP_028851882.1 or WP_084612428.1 | -
MNabc: Manganese transport via ABC system | ATP [cytosol] + H2O [cytosol] + Mn2+ [extracellular space] => ADP [cytosol] + H+ [cytosol] + Mn2+ [cytosol] + Phosphate [cytosol] | several | 3.6.3.35 | WP_084612178.1 or (WP_028850185.1 and WP_028850186.1 and WP_028850187.1 and WP_043660068.1) | -
MOBDabc: Molybdate transport via ABC system | ATP [cytosol] + H2O [cytosol] + Molybdate [extracellular space] => ADP [cytosol] + H+ [cytosol] + Molybdate [cytosol] + Phosphate [cytosol] | several | 3.6.3.29 | - | -
MSO3abc: Methanesulfonate transport via ABC system | ATP [cytosol] + H2O [cytosol] + Methanesulfonate [extracellular space] => ADP [cytosol] + H+ [cytosol] + Methanesulfonate [cytosol] + Phosphate [cytosol] | several | - | - | -
NO3t7: Nitrate transport in via nitrite antiport | Nitrite [cytosol] + Nitrate [extracellular space] => Nitrate [cytosol] + Nitrite [extracellular space] | several | - | WP_043660051.1 | -
OAO5t3pp: O-antigen unit (O5) translocase | H+ [periplasm] + Undecaprenyl diphosphate galactose-rhamnose-mannose-abequose-acetyl [cytosol] => H+ [cytosol] + Undecaprenyl diphosphate galactose-rhamnose-mannose-abequose-acetyl [periplasm] | several | - | - | -
OAO5t3ex: O-antigen unit (O5) translocase | Undecaprenyl diphosphate galactose-rhamnose-mannose-abequose-acetyl [periplasm] => Undecaprenyl diphosphate galactose-rhamnose-mannose-abequose-acetyl [extracellular space] | several | - | - | -
PDIMAT: Pdima translocase | Phthiocerol dimycocerosate A (Mtb) [cytosol] => Phthiocerol dimycocerosate A (Mtb) [extracellular space] | several | - | WP_084612529.1 | -
PIabc: Phosphate transport via ABC system | ATP [cytosol] + H2O [cytosol] + Phosphate [extracellular space] => ADP [cytosol] + H+ [cytosol] + 2 Phosphate [cytosol] | several | 3.6.3.27 | WP_028850763.1 or WP_084612506.1 | -
RIBabc: D-ribose transport via ABC system | ATP [cytosol] + H2O [cytosol] + D-Ribose [extracellular space] => ADP [cytosol] + H+ [cytosol] + Phosphate [cytosol] + D-Ribose [cytosol] | several | 3.6.3.17 | (WP_028848922.1 and WP_028851217.1 and WP_028851218.1) or (WP_028850576.1 and WP_028850793.1 and WP_084612329.1) | -
SKMt2 | H+ [extracellular space] + Shikimate [extracellular space] <=> H+ [cytosol] + Shikimate [cytosol] | several | - | WP_028851483.1 | -
SPMDabc: Spermidine transport via ABC system | ATP [cytosol] + H2O [cytosol] + Spermidine [extracellular space] => ADP [cytosol] + H+ [cytosol] + Phosphate [cytosol] + Spermidine [cytosol] | several | 3.6.3.31 | - | -
SPMDt2pp: Spermidine transport in via proton symport | H+ [periplasm] + Spermidine [periplasm] => H+ [cytosol] + Spermidine [cytosol] | several | - | - | -
St: Sulfur diffusion | Sulfur [extracellular space] <=> Sulfur [cytosol] | several | - | none (spontaneous) | -
TARTRt7: Tartrate/succinate antiporter | Succinate [cytosol] + L-tartrate [extracellular space] <=> L-tartrate [cytosol] + Succinate [extracellular space] | several | - | WP_052344768.1 | -
TAURabc: Taurine transport via ABC system | ATP [cytosol] + H2O [cytosol] + Taurine [extracellular space] => ADP [cytosol] + H+ [cytosol] + Phosphate [cytosol] + Taurine [cytosol] | several | 3.6.3.36 | - | -
THRt2r: L threonine reversible transport via proton symport | H+ [extracellular space] + L-Threonine [extracellular space] <=> H+ [cytosol] + L-Threonine [cytosol] | several | - | WP_084612177.1 | -
TREabc: Trehalose  transport via ABC system | ATP [cytosol] + H2O [cytosol] + Trehalose [extracellular space] => ADP [cytosol] + H+ [cytosol] + Phosphate [cytosol] + Trehalose [cytosol] | several | - | WP_028848922.1 and WP_028851217.1 and WP_028851218.1 | -
VALabc: L-valine transport via ABC system | ATP [cytosol] + H2O [cytosol] + L-Valine [extracellular space] => ADP [cytosol] + H+ [cytosol] + Phosphate [cytosol] + L-Valine [cytosol] | several | - | WP_028850499.1 and WP_028850501.1 and WP_028851290.1 and WP_052344904.1 and WP_084612416.1 | -
XYL3abc: Xylotriose ABC transport | ATP [cytosol] + H2O [cytosol] + Xylotriose [extracellular space] => ADP [cytosol] + H+ [cytosol] + Phosphate [cytosol] + Xylotriose [cytosol] | several | - | - | -
XYLabc: D-xylose transport via ABC system | ATP [cytosol] + H2O [cytosol] + D-Xylose [extracellular space] => ADP [cytosol] + H+ [cytosol] + Phosphate [cytosol] + D-Xylose [cytosol] | several | - | (WP_028848922.1 and WP_028851217.1 and WP_028851218.1) or (WP_028851069.1 and WP_052344783.1 and WP_052344846.1) | -
XYLBabc: Xylobiose ABC transport | ATP [cytosol] + H2O [cytosol] + Xylobiose [extracellular space] => ADP [cytosol] + H+ [cytosol] + Phosphate [cytosol] + Xylobiose [cytosol] | several | - | - | -
XYLt2: D-xylose transport in via proton symport | H+ [extracellular space] + D-Xylose [extracellular space] => H+ [cytosol] + D-Xylose [cytosol] | several | - | WP_028849948.1 | -
CD2t4: Cadminum transport out via antiport | Cadmium [cytosol] + H+ [extracellular space] + Potassium [extracellular space] => H+ [cytosol] + Potassium [cytosol] + Cadmium [extracellular space] | several | - | WP_028850471.1 | -
NAKtr | Potassium [cytosol] + Sodium [extracellular space] => Sodium [cytosol] + Potassium [extracellular space] | several | - | WP_084612422.1 | -
ZN2t4: Zinc transport out via antiport | Zinc [cytosol] + H+ [extracellular space] + Potassium [extracellular space] => H+ [cytosol] + Potassium [cytosol] + Zinc [extracellular space] | several | - | WP_028850471.1 | -
ZNabc: Zinc transport via ABC system | ATP [cytosol] + H2O [cytosol] + Zinc [extracellular space] => ADP [cytosol] + H+ [cytosol] + Phosphate [cytosol] + Zinc [cytosol] | several | 3.6.3.5 | WP_084612178.1 | -
Cuabc: Copper transport via ABC system | ATP [cytosol] + H2O [cytosol] + Cu2+ [extracellular space] => ADP [cytosol] + Cu2+ [cytosol] + H+ [cytosol] + Phosphate [cytosol] | several | 3.6.3.4 | WP_028851536.1 | -
Cut1: Copper export via ATPase | ATP [cytosol] + Cu2+ [cytosol] + H2O [cytosol] => ADP [cytosol] + H+ [cytosol] + Phosphate [cytosol] + Cu2+ [extracellular space] | several | 3.6.3.4 | WP_028851536.1 or WP_084612384.1 | -